Amino acid metabolism > shikimate group amino acid biosynthesis > tryptophan > tryptophan synthase heterodimer
Marchantia polymorpha, MapMan bin assignment (MapMan store resource 538)

Identifier: 4.5.3.5
Parent bin: Amino acid metabolism > shikimate group amino acid biosynthesis > tryptophan
Child terms with annotated genes: Amino acid metabolism > shikimate group amino acid biosynthesis > tryptophan > tryptophan synthase heterodimer > subunit alpha (1); Amino acid metabolism > shikimate group amino acid biosynthesis > tryptophan > tryptophan synthase heterodimer > subunit beta (2)

Amino acid metabolism > shikimate group amino acid biosynthesis > tryptophan > tryptophan synthase heterodimer > subunit alpha (1):
mapoly0113s0061

Amino acid metabolism > shikimate group amino acid biosynthesis > tryptophan > tryptophan synthase heterodimer > subunit beta (2):
mapoly0011s0212, mapoly0002s0153
